Clusters of the STRING functional association network
Organism: Mesocricetus auratus

LDLR class B repeat, and Very-low-density lipoprotein particle receptor binding: Vldlr, Lrpap1, Lrp2, Lrp1, Gm19410, ENSMAUP00000014933, Apoe, Ldlr, Reln, Ldlrap1, Lrp1b, Pcsk9, Lrp8
Chylomicron clearance, and Regulation of transcytosis: Lrp1, Gm19410, Apoe, Ldlr, Ldlrap1
Alpha-catenin/vinculin-like superfamily, and Physiological muscle hypertrophy: Ctnna2, Tln1, Vcl, Tln2, Ctnna3, Pdlim5, Pdlim5-2, Pdlim7, Sorbs2, Ctnnal1
Alpha-catenin/vinculin-like superfamily: Ctnna2, Tln1, Vcl, Tln2, Ctnna3
Skeletal muscle acetylcholine-gated channel clustering, and Cholinesterase: Colq, Musk, Agrn, Dok7, Lrp4, Ache
RGS, subdomain 2, and Beta-catenin phosphorylation cascade: Rgs18, Gnao1, ENSMAUP00000001342, Csnk1a1, Tnks2, Arhgef4, Tnks, Axin2, Axin1, Gnb5, Rgs8, Rgs21, Rgs7, Rgs9bp, Rgs10, Rgs19, Apc, Sh3bp2, Gsk3a, Gsk3b, Rgs14, Rgs20, Rgs1, Rgs3, Ankrd52, ENSMAUP00000017990, Rgs13, Rgs17, Gnaz, Rgs16, Rgs4, Frat1, Gpr158, Amer1, Rgs12, Rgs2, Rnf146, Rgs6, Apc2, Rgs5
RGS, subdomain 2, and Beta-catenin phosphorylation cascade: Rgs18, Gnao1, Csnk1a1, Arhgef4, Axin2, Axin1, Gnb5, Rgs8, Rgs21, Rgs7, Rgs9bp, Rgs19, Apc, Gsk3a, Gsk3b, Rgs14, Rgs20, Rgs1, Rgs3, ENSMAUP00000017990, Rgs13, Rgs17, Gnaz, Rgs16, Rgs4, Frat1, Gpr158, Amer1, Rgs12, Rgs2, Rgs6, Apc2, Rgs5
RGS, subdomain 2, and G protein-coupled serotonin receptor binding: Rgs18, Gnao1, Gnb5, Rgs8, Rgs21, Rgs7, Rgs9bp, Rgs19, Rgs20, Rgs1, Rgs3, Rgs13, Rgs17, Gnaz, Rgs16, Rgs4, Gpr158, Rgs2, Rgs6, Rgs5
RGS, subdomain 1/3, and G protein-coupled serotonin receptor binding: Rgs18, Gnao1, Rgs8, Rgs21, Rgs19, Rgs20, Rgs1, Rgs3, Rgs13, Rgs17, Gnaz, Rgs16, Rgs4, Rgs2, Rgs5
RGS, subdomain 1/3: Gnao1, Rgs8, Rgs3, Rgs16, Rgs4, Rgs5
Regulator of G protein signalling domain: Rgs21, Rgs19, Rgs20, Rgs13, Rgs17, Gnaz
Regulator of G protein signaling 6/7/9/11, and RGS7BP/RGS9BP family: Gnb5, Rgs7, Rgs9bp, Gpr158, Rgs6
Beta-catenin destruction complex, and Beta-catenin destruction complex binding: Csnk1a1, Arhgef4, Axin2, Axin1, Apc, Gsk3a, Gsk3b, Frat1, Amer1, Apc2
Beta-catenin destruction complex: Csnk1a1, Axin2, Axin1, Gsk3b, Apc2
Mixed, incl. poly-ADP-D-ribose binding, and Protein poly-ADP-ribosylation: ENSMAUP00000001342, Tnks2, Tnks, Rgs10, Sh3bp2, Ankrd52, Rnf146
Mixed, incl. PET domain, and Planar cell polarity pathway involved in neural tube closure: Dvl2, Nkd1, Klf3, Fhl4, Tes, Daam1, Celsr1, Fhl2, Dact1, Vangl1, Ankrd6, Daam2, Gm11992, Prickle2, Fhl3, Prickle4, Fhl1, Prickle3, Vangl2, Enah, Dvl3, Vasp, Fhl5, Akap12, Dvl1, Prickle1
Mixed, incl. PET domain, and Planar cell polarity pathway involved in neural tube closure: Dvl2, Nkd1, Tes, Daam1, Celsr1, Dact1, Vangl1, Ankrd6, Daam2, Gm11992, Prickle2, Prickle4, Fhl1, Prickle3, Vangl2, Enah, Dvl3, Vasp, Fhl5, Dvl1, Prickle1
Mixed, incl. PET domain, and Dishevelled family: Dvl2, Nkd1, Daam1, Celsr1, Dact1, Vangl1, Ankrd6, Daam2, Gm11992, Prickle2, Prickle4, Prickle3, Vangl2, Dvl3, Dvl1, Prickle1
PET domain, and Neural plate elongation: Dvl2, Daam1, Vangl1, Ankrd6, Daam2, Prickle2, Prickle4, Prickle3, Vangl2, Dvl1, Prickle1
Neural plate elongation, and PET prickle: Dvl2, Vangl1, Prickle2, Vangl2, Dvl1, Prickle1
VASP tetramerisation, and PET testin: Tes, Fhl1, Enah, Vasp, Fhl5
Mixed, incl. Membrane attack complex, and Lipocalin: Mesd, Lcn10, Fyb, Stab1, C8b, Lcn12, Lcn6, Megf10, Lcn8, ENSMAUP00000005297, C6, Dab1, Pzp, C8a, Cst11, Lrp10, Scarf2, Lrp12, Esm1, Gulp1, C8g, C7, C9, Obp2a, Lcn9, Obp2b, Lrp3, Skap1
Mixed, incl. Membrane attack complex, and Low-density lipoprotein particle receptor activity: Fyb, Stab1, C8b, Lcn12, Megf10, ENSMAUP00000005297, C6, Dab1, Pzp, C8a, Scarf2, Lrp12, Gulp1, C8g, C7, C9, Obp2a, Obp2b, Lrp3, Skap1
Mixed, incl. Membrane attack complex, and Von Ebners gland protein/ Bos/Can allergen: Fyb, Stab1, C8b, Lcn12, ENSMAUP00000005297, C6, Dab1, Pzp, C8a, C8g, C7, C9, Obp2a, Obp2b, Skap1
Membrane attack complex: C8b, C6, C8a, C8g, C7, C9
Mixed, incl. SKAP family, and Helically-extended SH3 domain: Fyb, Stab1, ENSMAUP00000005297, Dab1, Skap1
Ca2+ insensitive EF hand, and Domain of unknown function DUF4757: Actn4, LOC101825458, Zyx, Lmo7, ENSMAUP00000021721
Low-density lipoprotein particle receptor activity, and MEGF10/SREC1/2-like: Megf10, Scarf2, Lrp12, Gulp1, Lrp3
Lipocalin: Lcn10, Lcn6, Lcn8, Cst11, Lcn9
Mixed, incl. Protein disconnected-like, and Von Willebrand factor (vWF) type C domain: Bnc1, CUNH22orf39, Ess2, Dgcr2, Dgcr6
SMAD protein signal transduction, and Activin binding: Smurf1, Mstn, Zfyve9, Zfyve16, Tgfbr2, Inha, Tgfb1, Tgfb3, Smad2, Smad9, Inhbe, Fst, Bambi, Lefty1, Smad4, Smad6, Tgfb2, Smurf2, Tdgf1, Gdf11, Nodal, Acvr1b, Rnf111, Gdf1, Lemd3, Gdf3, Tgfbr1, Ski, Rnf6, Smad5, Fstl3, Skil, Tgfbr3, Cfc1, Acvr2a, Lefty2, Inhbb, Acvr1c, Smad1, Smad7, Acvr2b, Inhba, Smad3
Transforming growth factor-beta-related, and Activin binding: Mstn, Tgfbr2, Inha, Tgfb1, Tgfb3, Inhbe, Fst, Bambi, Lefty1, Tgfb2, Tdgf1, Gdf11, Nodal, Acvr1b, Gdf1, Gdf3, Tgfbr1, Fstl3, Tgfbr3, Cfc1, Acvr2a, Lefty2, Inhbb, Acvr1c, Acvr2b, Inhba
Activin binding, and Transforming growth factor-beta-related: Mstn, Tgfbr2, Inha, Tgfb1, Tgfb3, Inhbe, Fst, Bambi, Lefty1, Tgfb2, Gdf11, Acvr1b, Tgfbr1, Fstl3, Tgfbr3, Acvr2a, Inhbb, Acvr2b, Inhba
Antagonism of Activin by Follistatin, and Inhibin binding: Mstn, Inha, Inhbe, Fst, Gdf11, Acvr1b, Fstl3, Acvr2a, Inhbb, Acvr2b, Inhba
Antagonism of Activin by Follistatin, and Inhibin binding: Inhbe, Fst, Acvr1b, Acvr2a, Inhbb, Inhba
Transforming growth factor-beta, and Transforming growth factor beta ligand-receptor complex: Tgfbr2, Tgfb1, Tgfb3, Tgfb2, Tgfbr1
Negative regulation of chorionic trophoblast cell proliferation, and Cryptic/Cripto, CFC domain: Tdgf1, Nodal, Gdf3, Lefty2, Acvr1c
Dwarfin, and Domain of unknown function (DUF3480): Smurf1, Zfyve9, Zfyve16, Smad2, Smad9, Smad4, Smad6, Smurf2, Ski, Smad5, Skil, Smad7, Smad3
Dwarfin, and Substrate localization to autophagosome: Smurf1, Smad9, Smad6, Smurf2, Smad5, Smad7
TGF-beta propeptide, and Transforming growth factor beta receptor activity: Gdf2, Bmp4, Nog, Bmpr2, Bmp6, Bmpr1b, Gdf5, Htr6, Neo1, Gdf7, Acvrl1, Gdf6, Rgma, Hjv, Bmp2, Bmp7, Bmpr1a, ENSMAUP00000018035, Rgmb, LOC101837667, Grem2, Bmp5, Chrd, Bmp10, Grem1, Eng
